1871336.13 (emmamglass/ProbioticsAndWomensHealth): Propanoate metabolism
Organism: Criibacterium bergeronii
4 reactions and 6 genes.
The model file names no subsystems; reactions are grouped by the subsystem or pathway that their identifiers have in BiGG, VMH, KEGG or MetaCyc, so a group may be only a fragment of its pathway.
Gene identifiers with a prefix, such as cbn:CbC4_1682, appear to be sequence matches in KEGG and can belong to other species.

reaction | equation | compartment | EC | gene rule | PMID
Lactoyl-CoA hydro-lyase | Lactoyl-CoA <-> Acrylyl-CoA + H2O | cytosol | 4.2.1.54 | cbn:CbC4_1682 or meg:DKB62_04095 | -
Lactoyl-Coa:Propanoate Coa-Transferase | Lactoyl-CoA + Propionate <-> L-Lactate + Propionyl-CoA | cytosol | 2.8.3.-, 2.8.3.1 | cfm:BJL90_20665 | -
PTAALT-RXN | Phosphate + Propionyl-CoA <-> Propionyl phosphate + CoA | cytosol | 2.3.1.-, 2.3.1.222, 2.3.1.8 | exu:ESP131_03535 or wfu:AXE80_02995 | -
ATP:propanoate phosphotransferase | ATP + Propionate <-> ADP + Propionyl phosphate | cytosol | 2.7.2.1, 2.7.2.15 | crs:FQB35_06310 | -